# Teichoic acid biosynthesis - Nitrosospira multiformis
KEGG pathway nmu00552
Organism: Nitrosospira multiformis (Prokaryotes > Bacteria > Betaproteobacteria > Nitrosospira)
Derived from the reference map by orthology, which does not show that the pathway is active here.
Class: Metabolism > Glycan biosynthesis and metabolism

Teichoic acids (TAs) are a class of cell surface glycopolymers found in the cell wall of Gram-positive bacteria. They are anionic polymers consisting of glycerol phosphate (GroP) or ribitol phosphate (RboP) repeat units linked by phosphodiester bonds. There are two types of teichoic acids: wall teichoic acid (WTA), which is attached to peptidoglycan by a disaccharide linkage unit, and lipoteichoic acid (LTA), which is attached to the plasma membrane by the Glc-DAG anchor. The repat units of both WTA and LTA may further be modified by glycosyl residues and/or D-alanine esters, generating structural variations.

## Reactions
* di-trans,poly-cis-Undecaprenyl diphosphate => di-trans,poly-cis-Undecaprenyl phosphate. di-trans,poly-cis-Undecaprenyl diphosphate + H2O <=> di-trans,poly-cis-Undecaprenyl phosphate + Orthophosphate (R05627, EC 3.6.1.27). Catalysed by undecaprenyl-diphosphatase: Nmul_A2286.
